L-alanine degradation via transaminase pathway in Malus baccata

Class: Amino-acid degradation. Proteins placed by automatic annotation (unreviewed entries).

Sub-pathway: pyruvate from L-alanine
Step 1 of 1: glycine transaminase (EC 2.6.1.4); alanine--glyoxylate transaminase (EC 2.6.1.44). Genes: C1H46_032278 (A0A540L6X0)
  glycine + 2-oxoglutarate = glyoxylate + L-glutamate [RHEA:14089]
  glyoxylate + L-alanine = glycine + pyruvate [RHEA:24248]
Step 1 of 1: alanine--glyoxylate transaminase (EC 2.6.1.44); glycine transaminase (EC 2.6.1.4). Genes: C1H46_021848 (A0A540M1N4)
  glyoxylate + L-alanine = glycine + pyruvate [RHEA:24248]
  glycine + 2-oxoglutarate = glyoxylate + L-glutamate [RHEA:14089]

Not placed at a step:
Other members. Genes: C1H46_005703 (A0A540NCF7), C1H46_004707 (A0A540NGU5)
